Folate biosynthesis in Olsenella timonensis
Subsystem of 1805478.3 (emmamglass/ProbioticsAndWomensHealth), a genome-scale metabolic model of Olsenella timonensis. It holds 11 reactions and 9 genes.
The model file names no subsystems; reactions are grouped by the subsystem or pathway that their identifiers have in BiGG, VMH, KEGG or MetaCyc, so a group may be only a fragment of its pathway.
Identifiers like apv:Apar_0111 are KEGG genes, often of other species, which seem to stand in for this genome's matching genes.

- ABEE + 2-Amino-4-hydroxy-6-hydroxymethyl-7-8-dihydropteridinediphosphate => PPi + Dihydropteroate in the cytosol. (2-amino-4-hydroxy-7,8-dihydropteridin-6-yl)methyl-diphosphate:4-aminobenzoate 2-amino-4-hydroxydihydropteridine-6-methenyltransferase (EC 2.5.1.15), encoded by apv:Apar_0111.
- L-Glutamate + Dihydropteroate + ATP => ADP + Dihydrofolate + Phosphate + H+ in the cytosol. 7,8-dihydrofolate synthetase (EC 6.3.2.12, 6.3.2.17), encoded by marc:AR505_0729 or ols:Olsu_0794.
- 6-hydroxymethyl dihydropterin + ABEE <=> H2O + Dihydropteroate in the cytosol. 2-Amino-4-hydroxy-6-hydroxymethyl-7,8-dihydropteridine:4- (EC 2.5.1.15), encoded by apv:Apar_0111.
- H2O + GTP => 8-amino-2,12,12-trihydroxy-4,4a,5a,6,9,10,11,11a,12,12a-decahydro-[1,3,2]dioxaphosphinino[4',5':5,6]pyrano[3,2-g]pteridine 2-oxide + PPi + H+ in the cytosol. Molybdenum Cofactor Biosynthesis Protein 1 (EC 4.1.99.18), encoded by dov:DSCO28_30630 or sgi:SGRAN_3851 or pcat:Pcatena_05200.
- H2O + GTP => Formamidopyrimidine nucleoside triphosphate + H+ in the cytosol. Gtp 8,9-Hydrolase (EC 3.5.4.16), encoded by apv:Apar_0624.
- H2O + Formamidopyrimidine nucleoside triphosphate <=> 2,5-Diaminopyrimidine nucleoside triphosphate + Formate + H+ in the cytosol. Formamidopyrimidine Nucleoside Triphosphate Amidohydrolase (EC 3.5.4.16), encoded by apv:Apar_0624.
- 2,5-Diaminopyrimidine nucleoside triphosphate <=> 2,5-Diamino-6-(5'-triphosphoryl-3',4'-trihydroxy-2'-oxopentyl)- amino-4-oxopyrimidine in the cytosol. 2,5-Diaminopyrimidine Nucleoside Triphosphate Mutase (EC 3.5.4.16), encoded by apv:Apar_0624.
- 2,5-Diamino-6-(5'-triphosphoryl-3',4'-trihydroxy-2'-oxopentyl)- amino-4-oxopyrimidine => 7,8-Dihydroneopterin 3'-triphosphate + H2O in the cytosol. 2-Amino-4-Hydroxy-6-(Erythro-1,2,3-Trihydroxypropyl) Dihydropteridine Triphosphate Hydrolase (EC 3.5.4.16), encoded by apv:Apar_0624.
- 3 H2O + 7,8-Dihydroneopterin 3'-triphosphate => Dihydroneopterin + 3 Phosphate + 2 H+ in the cytosol. 2-Amino-4-Hydroxy-6-(Erythro-1,2,3-Trihydroxypropyl) Dihydropteridine Triphosphate Phosphohydrolase (Alkaline Optimum) (EC 3.1.3.1), encoded by llm:llmg_1854.
- 7,8-Dihydroneopterin 3'-triphosphate <=> 6-Pyruvoyltetrahydropterin + Triphosphate in the cytosol. 2-Amino-4-Hydroxy-6-(Erythro-1,2,3-Trihydroxypropyl) Dihydropteridine Triphosphate Lyase (EC 4.2.3.12), encoded by ddt:AAY81_05235.
- H2O + 7,8-Dihydroneopterin 3'-triphosphate <=> 2-amino-4-oxo-3,4,5,6,7,8-hexahydropteridine-6-carboxylate + H+ + Acetaldehyde + Triphosphate in the cytosol. 7,8-Dihydroneopterin 3'-Triphosphate Acetaldehyde-Lyase (6-Carboxy-5,6,7,8-Tetrahydropterin And Triphosphate-Forming) (EC 4.1.2.50), encoded by ddt:AAY81_05235.

Genes: marc:AR505_0729, ols:Olsu_0794, apv:Apar_0111, dov:DSCO28_30630, sgi:SGRAN_3851, pcat:Pcatena_05200, apv:Apar_0624, llm:llmg_1854, ddt:AAY81_05235